Glutathione biosynthesis in Roseovarius nubinhibens ISM

Class: Sulfur metabolism. Proteins placed by automatic annotation (unreviewed entries).

Sub-pathway: glutathione from L-cysteine and L-glutamate
Step 2 of 2: glutathione synthase (EC 6.3.2.3). Genes: gshB (ISM_10011, A3SQP0)
  gamma-L-glutamyl-L-cysteine + glycine + ATP = glutathione + ADP + phosphate + H(+) [RHEA:13557]
